Organism: Homo sapiens

Components:
- PITX3 (Pituitary homeobox 3, UniProt O75364)
- S100P (Protein S100-P, UniProt P25815)

hu.MAP: huMAP3_13016.1
Evidence: machine learning method evidence used in automatic assertion (ECO:0008004)

Complex: Predicted complex PITX3-S100P
Complex Portal accession: CPX-18326